Aradu.NTN47 targets
Arachis duranensis, PlantRegMap

Method: promoter motif matches that lie in conserved elements or pass the FunTFBS conservation filter

Targets with a functional binding site (FunTFBS) (42):
Aradu.HTL4X, Aradu.Z2HCJ, Aradu.MV9YZ, Aradu.7Q1J6, Aradu.WCG6B, Aradu.82Y0S, Aradu.M9FCE, Aradu.AW6NB, Aradu.PEH3C, Aradu.Z9QXU, Aradu.ZX8II, Aradu.C3HKT, Aradu.7Q0XD, Aradu.C4L3X, Aradu.RU466, Aradu.A3Q4R, Aradu.QK85I, Aradu.45G9P, Aradu.ABF0E, Aradu.VA2XQ, Aradu.TWU0S, Aradu.8KW68, Aradu.U77H9, Aradu.D1LF1, Aradu.1Z7PM,
Aradu.E6XL1, Aradu.03MDB, Aradu.HQX9E, Aradu.R6NM7, Aradu.KUT09, Aradu.017SJ, Aradu.W3DTP, Aradu.MF1QL, Aradu.YH8NY, Aradu.SL2QQ, Aradu.61JFB, Aradu.25NPV, Aradu.EA94B, Aradu.EIL53, Aradu.IF8ID, Aradu.J86YI, Aradu.HU29Z

Targets with a motif in a conserved element (389):
Aradu.RDQ06, Aradu.KEG9Z, Aradu.ZPB6A, Aradu.91SV9, Aradu.DUE48, Aradu.4KD1L, Aradu.ZX312, Aradu.U9IPR, Aradu.MI3UP, Aradu.V81ZJ, Aradu.65GB6, Aradu.XNS1F, Aradu.Z21S2, Aradu.25R1T, Aradu.Q1CYX, Aradu.PRW75, Aradu.B3V7U, Aradu.4G24A, Aradu.VV48V, Aradu.F8Z1P, Aradu.7K5LY, Aradu.D9L3J, Aradu.V7EH0, Aradu.V2F60, Aradu.QIJ36,
Aradu.05WJ3, Aradu.TA7RE, Aradu.C4M03, Aradu.9B1PD, Aradu.P4W2F, Aradu.AKB12, Aradu.J3G31, Aradu.FZ269, Aradu.XVU7P, Aradu.X1LTA, Aradu.S1HAS, Aradu.SL14E, Aradu.BDJ3J, Aradu.206YZ, Aradu.RGQ6A, Aradu.KAS7C, Aradu.2V69M, Aradu.YUY1S, Aradu.1A3FB, Aradu.T9UI2, Aradu.BVL00, Aradu.G7CLL, Aradu.2Q7VA, Aradu.RHE82, Aradu.9645F,
Aradu.33XZT, Aradu.39MPT, Aradu.R72K7, Aradu.7H2NF, Aradu.M4V5T, Aradu.H8JMX, Aradu.V0JK3, Aradu.075C2, Aradu.2CQ5F, Aradu.D4WQD, Aradu.MEI7N, Aradu.8WP5Z, Aradu.75JKD, Aradu.DF9NC, Aradu.YC3N7, Aradu.F0544, Aradu.TXI2C, Aradu.E70EA, Aradu.LWU2M, Aradu.P9H52, Aradu.RTF2M, Aradu.59RNH, Aradu.CTE87, Aradu.HU8I6, Aradu.KJ6HK,
Aradu.YLG36, Aradu.1BJ1T, Aradu.QZS0Y, Aradu.859SE, Aradu.ZWU63, Aradu.YN8EI, Aradu.X9SEL, Aradu.VN4G1, Aradu.AS61L, Aradu.TM4JI, Aradu.RB14Z, Aradu.G8H5M, Aradu.Q5FHV, Aradu.P54FB, Aradu.YPV42, Aradu.BM68M, Aradu.ZFX0Z, Aradu.VJ0SY, Aradu.UY4FN, Aradu.79876, Aradu.QU946, Aradu.80EYC, Aradu.9I2RZ, Aradu.1M2X1, Aradu.058P4,
Aradu.7VN3M, Aradu.QIR0Y, Aradu.X3U5Y, Aradu.KTY6M, Aradu.UEM5G, Aradu.S9XBY, Aradu.KBD84, Aradu.C14VV, Aradu.RA5XM, Aradu.M9FCY, Aradu.P3PDP, Aradu.11V2F, Aradu.7AQ1B, Aradu.2B9FT, Aradu.L542Q, Aradu.Z6I4Q, Aradu.A6ZR4, Aradu.J5RA5, Aradu.2C47B, Aradu.V4MMR, Aradu.6RE94, Aradu.W4RCV, Aradu.ZC0QI, Aradu.YH413, Aradu.K1J7U,
Aradu.NSL0R, Aradu.CH4M9, Aradu.I5L62, Aradu.H0LYU, Aradu.LSK5Q, Aradu.4E6H2, Aradu.LF7M7, Aradu.NUY55, Aradu.B353U, Aradu.FKD86, Aradu.543MU, Aradu.T8NVI, Aradu.3H0BN, Aradu.FR1WN, Aradu.9MT7M, Aradu.C474I, Aradu.W4R41, Aradu.B4D1B, Aradu.JZT13, Aradu.0Q088, Aradu.N1T59, Aradu.ZAK9S, Aradu.NG7DJ, Aradu.Y681G, Aradu.LLA7U,
Aradu.8V76K, Aradu.F7E8U, Aradu.NT9AZ, Aradu.R77UT, Aradu.I940M, Aradu.DD097, Aradu.Y6LUX, Aradu.IT2VY, Aradu.H6JMG, Aradu.D3WBN, Aradu.Q4JCR, Aradu.NL2WD, Aradu.61ZNR, Aradu.AXG3B, Aradu.L80D4, Aradu.8T9YS, Aradu.S69YP, Aradu.6G88G, Aradu.03HGK, Aradu.ZD40P, Aradu.BLN97, Aradu.7JU28, Aradu.S4LWP, Aradu.G22I6, Aradu.SB00U,
Aradu.BC6IG, Aradu.P4HDF, Aradu.J62LJ, Aradu.GM7SL, Aradu.CAM8W, Aradu.8B117, Aradu.U8C21, Aradu.1RK1Y, Aradu.UYR4V, Aradu.5MM0E, Aradu.SVV7Y, Aradu.MW4MQ, Aradu.ZH7LL, Aradu.V9D7S, Aradu.CJP01, Aradu.B0JG0, Aradu.43J56, Aradu.PF7M9, Aradu.JMD12, Aradu.LW197, Aradu.V4LAJ, Aradu.NG7W7, Aradu.XD5SD, Aradu.QVF0N, Aradu.RZM6B,
Aradu.78P56, Aradu.EI6YW, Aradu.3L1J2, Aradu.WC7E6, Aradu.EBC2Y, Aradu.GHK20, Aradu.MT561, Aradu.B4D3A, Aradu.8G4YR, Aradu.KZW97, Aradu.CA6YX, Aradu.88SWU, Aradu.6XT4Y, Aradu.39AKF, Aradu.2AQ0S, Aradu.Z561G, Aradu.WPE6M, Aradu.B4YLF, Aradu.H6ZW2, Aradu.FPC2C, Aradu.X36Q4, Aradu.P7E0B, Aradu.3FH81, Aradu.4G8YD, Aradu.IJX5P,
Aradu.29WBI, Aradu.IW8J6, Aradu.0GQ4V, Aradu.3N04M, Aradu.1DA21, Aradu.L0YDF, Aradu.HK886, Aradu.ZA91W, Aradu.3S8BR, Aradu.43K0P, Aradu.UXN6T, Aradu.RRR8S, Aradu.X3GYY, Aradu.2F4XL, Aradu.L1J51, Aradu.IS5YT, Aradu.ZRV6N, Aradu.6ZE3A, Aradu.TM1EU, Aradu.KE4QA, Aradu.0U5ND, Aradu.1W3A3, Aradu.77I9K, Aradu.WHM45, Aradu.0QZ0H,
Aradu.0KI78, Aradu.I62QK, Aradu.H3AX1, Aradu.SLM5J, Aradu.Q7TCS, Aradu.MQK7K, Aradu.MYS8G, Aradu.06JB2, Aradu.VD3WH, Aradu.ZV73M, Aradu.Z7D3Q, Aradu.47FME, Aradu.JGE04, Aradu.FJ2EW, Aradu.48UVV, Aradu.TJ08A, Aradu.B1KF0, Aradu.49EX5, Aradu.7KU2A, Aradu.XPZ1I, Aradu.M3Y4T, Aradu.54J14, Aradu.V5M8K, Aradu.V67TA, Aradu.UB39J,
Aradu.RW91L, Aradu.C64A0, Aradu.TEB9B, Aradu.D77GP, Aradu.9SJ9X, Aradu.C99J0, Aradu.R2K02, Aradu.B8V9A, Aradu.MN8BI, Aradu.JRF6F, Aradu.2L1YZ, Aradu.G4IUP, Aradu.9F0UY, Aradu.GVT6K, Aradu.Z4RIW, Aradu.DJ62L, Aradu.TLG7W, Aradu.2P8HG, Aradu.DYR5W, Aradu.7N61Y, Aradu.GLU13, Aradu.S156I, Aradu.ZW925, Aradu.W9NWV, Aradu.ZY67R,
Aradu.95TME, Aradu.S8FCR, Aradu.LXL1K, Aradu.LTA3C, Aradu.XQF49, Aradu.U6TH3, Aradu.GAK12, Aradu.M999T, Aradu.5RD5S, Aradu.Q2L03, Aradu.L8V4X, Aradu.WLH9X, Aradu.26U2T, Aradu.C6P70, Aradu.ZH9JR, Aradu.C5YVP, Aradu.ZUG9I, Aradu.KB1DP, Aradu.LCM6X, Aradu.PDC3W, Aradu.09HBR, Aradu.085I9, Aradu.0V7ZE, Aradu.7S7IW, Aradu.JFW6W,
Aradu.E09D3, Aradu.M9E5N, Aradu.ZB3GG, Aradu.963L7, Aradu.HU8ZS, Aradu.IE2TT, Aradu.W162D, Aradu.SA2KN, Aradu.71SKG, Aradu.TG0NZ, Aradu.UM0KS, Aradu.42VIU, Aradu.U5CVT, Aradu.YA6PI, Aradu.88HTG, Aradu.8Y4W7, Aradu.RMG12, Aradu.K8V1Y, Aradu.ZYU9N, Aradu.4MG01, Aradu.YF20P, Aradu.583N0, Aradu.6Z7EV, Aradu.U22U9, Aradu.IHD5E,
Aradu.89LRP, Aradu.LBL22, Aradu.BR6GB, Aradu.DQQ0U, Aradu.VXK5T, Aradu.JK6CF, Aradu.Q14EI, Aradu.W2R6P, Aradu.142E0, Aradu.PXZ8J, Aradu.1F737, Aradu.L7ESN, Aradu.GWQ57, Aradu.TB0L3, Aradu.94BIF, Aradu.NBK2Z, Aradu.F9LPP, Aradu.83N8C, Aradu.T08NC, Aradu.A8RS9, Aradu.FRD61, Aradu.WTH25, Aradu.EHR9Q, Aradu.3QF67, Aradu.L5Z6S,
Aradu.560A1, Aradu.C4XJQ, Aradu.JI7QV, Aradu.1SY66, Aradu.4LC6I, Aradu.6JP4A, Aradu.ZQ118, Aradu.P2C14, Aradu.VRW76, Aradu.455QS, Aradu.3H48I, Aradu.K44IT, Aradu.637TZ, Aradu.KY2PZ
